Organism: Mus musculus (translated from human by orthology)
Evidence: text mining, prediction, high-throughput screens or automatic expansion of pathway diagrams; not curated as such by hand

Text-mined or predicted regulation:
- Transcription factors without a cited paper, each regulates transcription of [this gene product]: Cebpa, Egr1, Esr1, Fos, Gata2, Gata3, Hnf4a, Prdm14, Runx1, Sox2, Stat1, Tfap2c [PAZAR, DoRothEA confidence D]; Ctcf, Foxa1 [ENCODE-proximal, PAZAR, DoRothEA confidence D]; Foxa2, Rad21, Smc3 [ENCODE-proximal]

Target: Fam50b
Identifier: Q9WTJ8
Protein name: Protein FAM50B